Organism: Flavobacterium fluvii. Proteins placed by automatic annotation (unreviewed entries).

Member: UDP-glucose--hexose-1-phosphate uridylyltransferase (EC 2.7.7.12). Genes: SAMN05443549_101954 (A0A1M5FVM9)
  alpha-D-galactose 1-phosphate + UDP-alpha-D-glucose = alpha-D-glucose 1-phosphate + UDP-alpha-D-galactose [RHEA:13989]
Member: UDP-glucose 4-epimerase (EC 5.1.3.2). Genes: SAMN05443549_1011055 (A0A1M5G1Z1)
  UDP-alpha-D-glucose = UDP-alpha-D-galactose [RHEA:22168]

Pathway: galactose metabolism (carbohydrate metabolism) in Flavobacterium fluvii.
